UDP-N-acetyl-alpha-D-glucosamine biosynthesis in Crotophaga sulcirostris

Class: Nucleotide-sugar biosynthesis. Proteins placed by automatic annotation (unreviewed entries).

Sub-pathway: N-acetyl-alpha-D-glucosamine 1-phosphate from alpha-D-glucosamine 6-phosphate (route I)
Step 1 of 2: glucosamine-phosphate N-acetyltransferase (EC 2.3.1.4). Genes: Gnpnat1 (CROSUL_R07226, A0A7K5HZJ9)
  D-glucosamine 6-phosphate + acetyl-CoA = N-acetyl-D-glucosamine 6-phosphate + CoA + H(+) [RHEA:10292]
Step 2 of 2: phosphoacetylglucosamine mutase (EC 5.4.2.3). Genes: Pgm3 (CROSUL_R02255, A0A7K5HL25)
  N-acetyl-alpha-D-glucosamine 1-phosphate = N-acetyl-D-glucosamine 6-phosphate [RHEA:23804]

Sub-pathway: alpha-D-glucosamine 6-phosphate from D-fructose 6-phosphate
Step 1 of 1: glutamine--fructose-6-phosphate transaminase (isomerizing) (EC 2.6.1.16). Genes: Gfpt2 (CROSUL_R04571, A0A7K5HDS3)
  D-fructose 6-phosphate + L-glutamine = D-glucosamine 6-phosphate + L-glutamate [RHEA:13237]
